EMBL GEMs Acidovorax konjaci DSM 7481: Lipopolysaccharide Biosynthesis / Recycling
Organism: Acidovorax konjaci DSM 7481
20 reactions and 16 genes.
The model file names no subsystems; reactions are grouped by the subsystem or pathway that their identifiers have in BiGG, VMH, KEGG or MetaCyc, so a group may be only a fragment of its pathway.

reaction | equation | compartment | EC | gene rule | PMID
3-deoxy -D-manno-octulosonic -acid 8-phosphate synthase | D-Arabinose 5-phosphate + H2O + Phosphoenolpyruvate -> 3-Deoxy-D-manno-octulosonate 8-phosphate + Phosphate | cytosol | 2.5.1.55 | WP_092949285.1 | -
3-deoxy-manno-octulosonate-8-phosphatase | H2O + 3-Deoxy-D-manno-octulosonate 8-phosphate -> 3-Deoxy-D-manno-2-octulosonate + Phosphate | cytosol | 3.1.3.45 | WP_092955365.1 | -
3-deoxy-manno-octulosonate cytidylyltransferase | CTP + 3-Deoxy-D-manno-2-octulosonate -> CMP-3-deoxy-D-manno-octulosonate + Diphosphate | cytosol | 2.7.7.38 | WP_092950147.1 | -
3-deoxy-D-manno-octulosonic acid transferase | CMP-3-deoxy-D-manno-octulosonate + 2,3,2'3'-Tetrakis(beta-hydroxymyristoyl)-D-glucosaminyl-1,6-beta-D-glucosamine 1,4'-bisphosphate -> CMP + H+ + KDO-lipid IV(A) | cytosol | 2.4.99.12 | WP_092953426.1 | -
3-deoxy-D-manno-octulosonic acid transferase | CMP-3-deoxy-D-manno-octulosonate + KDO-lipid IV(A) -> CMP + H+ + KDO(2)-lipid IV(A) | cytosol | 2.4.99.13 | WP_092953426.1 | -
Endotoxin Synthesis (lauroyl transferase) | Dodecanoyl-ACP (n-C12:0ACP) + KDO(2)-lipid IV(A) -> Acyl carrier protein + KDO(2)-lipid IV(A) with laurate | cytosol | 2.3.1.241 | WP_092948662.1 or WP_092948664.1 | -
UDP-N-acetylglucosamine acyltransferase | (R)-3-Hydroxytetradecanoyl-[acyl-carrier protein] + UDP-N-acetyl-D-glucosamine <-> Acyl carrier protein + UDP-3-O-(3-hydroxytetradecanoyl)-N-acetylglucosamine | cytosol | 2.3.1.129 | WP_092954162.1 or (WP_003058049.1 and WP_092954162.1) | -
UDP-3-O-acetylglucosamine deacetylase | H2O + UDP-3-O-(3-hydroxytetradecanoyl)-N-acetylglucosamine -> Acetate + UDP-3-O-(3-hydroxytetradecanoyl)-D-glucosamine | cytosol | 3.5.1.108 | WP_092952767.1 | -
UDP-3-O-(3-hydroxymyristoyl)glucosamine acyltransferase | (R)-3-Hydroxytetradecanoyl-[acyl-carrier protein] + UDP-3-O-(3-hydroxytetradecanoyl)-D-glucosamine -> Acyl carrier protein + H+ + UDP-2,3-bis(3-hydroxytetradecanoyl)glucosamine | cytosol | 2.3.1.191 | WP_092953845.1 | -
Lipid A disaccaride synthase | 2,3-Bis(3-hydroxytetradecanoyl)-beta-D-glucosaminyl 1-phosphate + UDP-2,3-bis(3-hydroxytetradecanoyl)glucosamine -> H+ + Lipid A Disaccharide + UDP | cytosol | 2.4.1.182 | WP_092953851.1 | -
Tetraacyldisaccharide 4'kinase | ATP + Lipid A Disaccharide -> ADP + H+ + 2,3,2'3'-Tetrakis(beta-hydroxymyristoyl)-D-glucosaminyl-1,6-beta-D-glucosamine 1,4'-bisphosphate | cytosol | 2.7.1.130 | WP_092950145.1 | -
UDP-sugar hydrolase | H2O + UDP-2,3-bis(3-hydroxytetradecanoyl)glucosamine -> 2 H+ + 2,3-Bis(3-hydroxytetradecanoyl)-beta-D-glucosaminyl 1-phosphate + UMP | cytosol | 3.6.1.54 | WP_092950361.1 | -
Endotoxin Synthesis (myristoyl transferase) | KDO(2)-lipid IV(A) with laurate + Myristoyl-ACP (n-C14:0ACP) -> Acyl carrier protein + KDO(2)-lipid (A) | cytosol | 2.3.1.243 | - | -
Lipid A transport via ABC system (periplasm) | ATP [cytosol] + H2O [cytosol] + KDO(2)-lipid (A) [cytosol] -> ADP [cytosol] + H+ [cytosol] + Phosphate [cytosol] + KDO(2)-lipid (A) [periplasm] | several | - | WP_092949843.1 or WP_092953968.1 | -
Phosphoethanolamine transferase (c-C16:1) | KDO(2)-lipid (A) + Phosphatidylethanolamine (dihexadec-9enoyl, n-C16:1) -> 1,2-Diacyl-sn-glycerol (dihexadec-9-enoyl, n-C16:1) + Phosphoethanolamine KDO(2)-lipid (A) | periplasm | - | WP_092950461.1 | -
Phosphoethanolamine lipid A transport via vector (periplasm to extracellular) | Phosphoethanolamine KDO(2)-lipid (A) [periplasm] -> Phosphoethanolamine KDO(2)-lipid (A) [extracellular space] | several | - | - | -
Galactosyltransferase LPS O antigen biosynthesis | Undecaprenyl phosphate + UDPgalactose -> UMP + Undecaprenyl-diphosphate-galactose | cytosol | - | - | -
Rhamnosyl transferase LPS O antigen biosynthesis | DTDP-L-rhamnose + Undecaprenyl-diphosphate-galactose -> DTDP + H+ + Undecaprenyl-diphosphate-galactose-rhamnose | cytosol | - | - | -
Mannosyl transferase LPS O antigen biosynthesis | GDP-D-mannose + Undecaprenyl-diphosphate-galactose-rhamnose -> GDP + H+ + Undecaprenyl-diphosphate-galactose-rhamnose-mannose | cytosol | - | - | -
Abequosyl transferase LPS O antigen biosynthesis | Undecaprenyl-diphosphate-galactose-rhamnose-mannose + CDP-abequose -> CDP + H+ + Undecaprenyl diphosphate galactose-rhamnose-mannose-abequose | cytosol | - | - | -